L-methionine biosynthesis via de novo pathway in Pseudoduganella ginsengisoli

Class: Amino-acid biosynthesis. Proteins placed by automatic annotation (unreviewed entries).

Sub-pathway: L-homoserine from L-aspartate
Step 1 of 3: aspartate kinase (EC 2.7.2.4). Genes: GM668_06135 (A0A6L6PW56), GM668_21225 (A0A6L6Q5P3)
  L-aspartate + ATP = 4-phospho-L-aspartate + ADP [RHEA:23776]
Step 2 of 3: aspartate-semialdehyde dehydrogenase (EC 1.2.1.11). Genes: asd (GM668_12130, A0A6L6PZP8)
  L-aspartate 4-semialdehyde + phosphate + NADP(+) = 4-phospho-L-aspartate + NADPH + H(+) [RHEA:24284]

Sub-pathway: L-methionine from L-homocysteine (MetE route)
Step 1 of 1: 5-methyltetrahydropteroyltriglutamate--homocysteine S-methyltransferase (EC 2.1.1.14). Genes: metE (GM668_24060, A0A6L6Q6D5)
  5-methyltetrahydropteroyltri-L-glutamate + L-homocysteine = tetrahydropteroyltri-L-glutamate + L-methionine [RHEA:21196]

Sub-pathway: L-methionine from L-homocysteine (MetH route)
Step 1 of 1: methionine synthase (EC 2.1.1.13). Genes: metH (GM668_08180, A0A6L6PWZ0)
  (6S)-5-methyl-5,6,7,8-tetrahydrofolate + L-homocysteine = (6S)-5,6,7,8-tetrahydrofolate + L-methionine [RHEA:11172]

Sub-pathway: O-succinyl-L-homoserine from L-homoserine
Step 1 of 1: homoserine O-succinyltransferase (EC 2.3.1.46). Genes: metXS (GM668_28320, A0A6L6Q9W8)
  L-homoserine + succinyl-CoA = O-succinyl-L-homoserine + CoA [RHEA:22008]

Not placed at a step:
Other members. Genes: GM668_11900 (A0A6L6PZH9), GM668_21410 (A0A6L6Q5F7)
